MapMan bin: Nutrient uptake > nitrogen assimilation > nitrate assimilation > nitrate reductase
Species: Zea mays
Database: MapMan bin assignment (PLAZA 5.0)
Identifier: 25.1.3.1
Parent bin: Nutrient uptake > nitrogen assimilation > nitrate assimilation

Genes assigned to this bin (5):
- LOC103643134 (nitrate reductase [NADH]-like)
- LOC103654219 (nitrate reductase [NAD(P)H])
- LOC109939975 (nitrate reductase [NADH] 3)
- NAR (Nitrate reductase [NAD(P)H])
- NNR1 (nitrate reductase [NADH]-like)
